Pathway: Chloroalkane and chloroalkene degradation - Planococcus antarcticus
KEGG pathway pana00625
Organism: Planococcus antarcticus (Prokaryotes > Bacteria > Bacilli > Planococcus)
Derived from the reference map by orthology, which does not show that the pathway is active here.
Class: Metabolism > Xenobiotics biodegradation and metabolism

Reactions
  Chloroacetaldehyde => Chloroacetic acid. Chloroacetaldehyde + NAD+ + H2O <=> Chloroacetic acid + NADH + H+ (R05286, EC 1.2.1.3). Catalysed by aldehyde dehydrogenase (NAD+): BBH88_08685, BBH88_16660.
  Chloroacetic acid => Glycolate. Chloroacetic acid + H2O <=> Glycolate + Hydrochloric acid (R05287, EC 3.8.1.2). Catalysed by 2-haloacid dehalogenase: BBH88_11530, BBH88_14770.
  trans-3-Chloro-2-propene-1-ol => trans-3-Chloroallyl aldehyde. trans-3-Chloro-2-propene-1-ol + NAD+ <=> trans-3-Chloroallyl aldehyde + NADH + H+ (R05233, EC 1.1.1.1). Catalysed by S-(hydroxymethyl)glutathione dehydrogenase / alcohol dehydrogenase: BBH88_06395.
  trans-3-Chloroallyl aldehyde => trans-3-Chloroacrylic acid. trans-3-Chloroallyl aldehyde + H2O <=> trans-3-Chloroacrylic acid + 2 H+ (R05237, EC 1.2.1.3). Catalysed by aldehyde dehydrogenase (NAD+): BBH88_08685, BBH88_16660.
  cis-3-Chloro-2-propene-1-ol => cis-3-Chloroallyl aldehyde. cis-3-Chloro-2-propene-1-ol + NAD+ <=> cis-3-Chloroallyl aldehyde + NADH + H+ (R05234, EC 1.1.1.1). Catalysed by S-(hydroxymethyl)glutathione dehydrogenase / alcohol dehydrogenase: BBH88_06395.
  cis-3-Chloroallyl aldehyde => cis-3-Chloroacrylic acid. cis-3-Chloroallyl aldehyde + H2O <=> cis-3-Chloroacrylic acid + 2 H+ (R05238, EC 1.2.1.3). Catalysed by aldehyde dehydrogenase (NAD+): BBH88_08685, BBH88_16660.

Compounds on the reference map, across all species
CO2; Acetyl-CoA; Glyoxylate; Formate; Formaldehyde; Acetaldehyde; Glycolate; Oxalate; 3-Oxopropanoate; CO; Ethylene glycol; Acetylene; Dichloromethane; Ethylene; Ethylene oxide; trans-1,3-Dichloropropene; cis-1,3-Dichloropropene; trans-3-Chloro-2-propene-1-ol; cis-3-Chloro-2-propene-1-ol; trans-3-Chloroallyl aldehyde; trans-3-Chloroacrylic acid; cis-3-Chloroacrylic acid; 1,2-Dichloroethane; 2-Chloroethanol; Chloroacetaldehyde; Chloroacetic acid; Tetrachloroethene; Trichloroethene; trans-1,2-Dichloroethene; cis-1,2-Dichloroethene; Vinyl chloride; Trichloroethanol; TCE epoxide; Dichloroacetate; Trichloroacetate; Chloral; cis-3-Chloroallyl aldehyde; 1,1,1-Trichloroethane; 1,1-Dichloroethane; Chloroethane; Chloroethylene oxide; 2-Hydroxyethyl-CoM; 2-Chloro-2-hydroxyethyl-CoM

Related pathways
  Pyruvate metabolism; Glyoxylate and dicarboxylate metabolism; Methane metabolism
